UMP biosynthesis via de novo pathway in Corallococcus exiguus

Class: Pyrimidine metabolism. Proteins placed by automatic annotation (unreviewed entries).

Sub-pathway: (S)-dihydroorotate from bicarbonate
Step 1 of 3: carbamoyl-phosphate synthase (glutamine-hydrolyzing) (EC 6.3.5.5); glutaminase (EC 3.5.1.2). Genes: carA (GTZ93_09965, A0A7X5BP62)
  hydrogencarbonate + L-glutamine + 2 ATP + H2O = carbamoyl phosphate + L-glutamate + 2 ADP + phosphate + 2 H(+) [RHEA:18633]
  L-glutamine + H2O = L-glutamate + NH4(+) [RHEA:15889]
Step 1 of 3: carbamoyl-phosphate synthase (glutamine-hydrolyzing) (EC 6.3.5.5); carbamoyl-phosphate synthase (ammonia) (EC 6.3.4.16). Genes: carB (GTZ93_07530, A0A7Y1S8Q8)
  hydrogencarbonate + L-glutamine + 2 ATP + H2O = carbamoyl phosphate + L-glutamate + 2 ADP + phosphate + 2 H(+) [RHEA:18633]
  hydrogencarbonate + NH4(+) + 2 ATP = carbamoyl phosphate + 2 ADP + phosphate + 2 H(+) [RHEA:18029]
Step 2 of 3: aspartate carbamoyltransferase (EC 2.1.3.2). Genes: pyrB (GTZ93_09955, A0A7Y1S127)
  carbamoyl phosphate + L-aspartate = N-carbamoyl-L-aspartate + phosphate + H(+) [RHEA:20013]
Step 3 of 3: dihydroorotase (EC 3.5.2.3). Genes: pyrC (GTZ93_09960, A0A7X5BQR4)
  (S)-dihydroorotate + H2O = N-carbamoyl-L-aspartate + H(+) [RHEA:24296]

Sub-pathway: orotate from (S)-dihydroorotate (quinone route)
Step 1 of 1: dihydroorotate dehydrogenase (quinone) (EC 1.3.5.2). Genes: pyrD (GTZ93_37205, A0A7X5BXS5)
  (S)-dihydroorotate + a quinone = orotate + a quinol [RHEA:30187]

Sub-pathway: UMP from orotate
Step 1 of 2: orotate phosphoribosyltransferase (EC 2.4.2.10). Genes: pyrE (GTZ93_08380, A0A7Y1X009)
  orotidine 5'-phosphate + diphosphate = orotate + 5-phospho-alpha-D-ribose 1-diphosphate [RHEA:10380]
Step 2 of 2: orotidine-5'-phosphate decarboxylase (EC 4.1.1.23). Genes: pyrF (GTZ93_14005, A0A7X4Y8X1)
  orotidine 5'-phosphate + H(+) = UMP + CO2 [RHEA:11596]
